Organism: Physcomitrium patens
Source: MapMan bin assignment (PLAZA 5.0)

Component COI (4):
- LOC112280194 (coronatine-insensitive protein 1)
- LOC112286832 (coronatine-insensitive protein homolog 1a)
- LOC112292390 (coronatine-insensitive protein 1)
- LOC112294790 (coronatine-insensitive protein homolog 1b)

MapMan bin: Phytohormone action > jasmonic acid > perception and signal transduction > receptor complex
Identifier: 11.7.2.1
Parent bin: Phytohormone action > jasmonic acid > perception and signal transduction
Child terms with annotated genes: Phytohormone action > jasmonic acid > perception and signal transduction > receptor complex > component COI (4)
